UMP biosynthesis via salvage pathway in Streptomyces roseirectus

Class: Pyrimidine metabolism. Proteins placed by automatic annotation (unreviewed entries).

Sub-pathway: UMP from uracil
Step 1 of 1: uracil phosphoribosyltransferase (EC 2.4.2.9). Genes: upp (IAG44_21550, A0A7H0IG42)
  UMP + diphosphate = 5-phospho-alpha-D-ribose 1-diphosphate + uracil [RHEA:13017]
